Pathway: Glyoxylate and dicarboxylate metabolism - Rugositalea oryzae
KEGG pathway rhz00630
Organism: Rugositalea oryzae (Prokaryotes > Bacteria > Alphaproteobacteria > Rugositalea)
The steps and any description are KEGG's general ones. This genome's genes are matched to them by orthology.
Class: Metabolism > Carbohydrate metabolism

Propanoyl-CoA metabolism, propanoyl-CoA => succinyl-CoA (module M00741, complete in this genome):
(1) Propanoyl-CoA => (S)-Methylmalonyl-CoA. ATP + Propanoyl-CoA + HCO3- <=> ADP + Orthophosphate + (S)-Methylmalonyl-CoA (R01859, EC 6.4.1.3). Catalysed by propionyl-CoA carboxylase alpha subunit: RHPLAN_41040; propionyl-CoA carboxylase beta subunit: RHPLAN_41270.
(2) (S)-Methylmalonyl-CoA => (R)-Methylmalonyl-CoA. (R)-Methylmalonyl-CoA <=> (S)-Methylmalonyl-CoA (R02765, EC 5.1.99.1). Catalysed by methylmalonyl-CoA/ethylmalonyl-CoA epimerase: RHPLAN_38920.
(3) (R)-Methylmalonyl-CoA <=> Succinyl-CoA (R00833, EC 5.4.99.2). Catalysed by methylmalonyl-CoA mutase: RHPLAN_28920, RHPLAN_28930.

Ethylmalonyl pathway (module M00373, partly present):
(1) Acetyl-CoA => Acetoacetyl-CoA. 2 Acetyl-CoA <=> CoA + Acetoacetyl-CoA (R00238, EC 2.3.1.9). Catalysed by acetyl-CoA C-acetyltransferase: RHPLAN_44610, RHPLAN_52070, RHPLAN_61190, RHPLAN_64180, RHPLAN_69380.
(2) Acetoacetyl-CoA => (R)-3-Hydroxybutanoyl-CoA. (R)-3-Hydroxybutanoyl-CoA + NADP+ <=> Acetoacetyl-CoA + NADPH + H+ (R01977, EC 1.1.1.36). Catalysed by acetoacetyl-CoA reductase: RHPLAN_69370.
(3) (R)-3-Hydroxybutanoyl-CoA => Crotonoyl-CoA. (R)-3-Hydroxybutanoyl-CoA <=> Crotonoyl-CoA + H2O (R03027, EC 4.2.1.55). Catalysed by 3-hydroxybutyryl-CoA dehydratase: RHPLAN_34690.
(4) Crotonoyl-CoA => (2S)-Ethylmalonyl-CoA. (2S)-Ethylmalonyl-CoA + NADP+ <=> Crotonoyl-CoA + CO2 + NADPH + H+ (R09291, EC 1.3.1.85). Catalysed by crotonyl-CoA carboxylase/reductase: RHPLAN_11780.
(5) (2S)-Ethylmalonyl-CoA <=> (2R)-Ethylmalonyl-CoA (R09979, EC 5.1.99.1). Catalysed by methylmalonyl-CoA/ethylmalonyl-CoA epimerase: RHPLAN_38920.
(6) (2R)-Ethylmalonyl-CoA <=> (2S)-Methylsuccinyl-CoA (R09292, EC 5.4.99.63). Catalysed by ethylmalonyl-CoA mutase: RHPLAN_11770.
(7) (2S)-Methylsuccinyl-CoA => 2-Methylfumaryl-CoA. (2S)-Methylsuccinyl-CoA + Electron-transferring flavoprotein <=> 2-Methylfumaryl-CoA + Reduced electron-transferring flavoprotein (R09293, EC 1.3.8.12). Catalysed by (2S)-methylsuccinyl-CoA dehydrogenase: RHPLAN_11820.
(8) 2-Methylfumaryl-CoA => L-erythro-3-Methylmalyl-CoA. L-erythro-3-Methylmalyl-CoA <=> 2-Methylfumaryl-CoA + H2O (R05076, EC 4.2.1.148). Catalysed by 2-methylfumaryl-CoA hydratase: RHPLAN_04430.
(9) L-erythro-3-Methylmalyl-CoA => Propanoyl-CoA + Glyoxylate. Propanoyl-CoA + Glyoxylate <=> L-erythro-3-Methylmalyl-CoA (R00934, EC 4.1.3.24). Catalysed by malyl-CoA/(S)-citramalyl-CoA lyase: RHPLAN_35810.
(10) Glyoxylate <=> L-Malyl-CoA. L-Malyl-CoA <=> Acetyl-CoA + Glyoxylate (R00473, EC 4.1.3.24). Catalysed by malyl-CoA/(S)-citramalyl-CoA lyase: RHPLAN_35810.
(11) L-Malyl-CoA => (S)-Malate. Reaction R10612. No gene is listed for this step.
(12) From the product of step 9: Propanoyl-CoA => (S)-Methylmalonyl-CoA. Reaction R01859 (RHPLAN_41040, RHPLAN_41270), as in step 1 of module M00741.
(13) (S)-Methylmalonyl-CoA => (R)-Methylmalonyl-CoA. Reaction R02765 (RHPLAN_38920), as in step 2 of module M00741.
(14) (R)-Methylmalonyl-CoA => Succinyl-CoA. Reaction R00833 (RHPLAN_28920, RHPLAN_28930), as in step 3 of module M00741.

Glyoxylate cycle (module M00012, partly present):
(1) Acetyl-CoA + Oxaloacetate <=> Citrate. Citrate + CoA <=> Acetyl-CoA + H2O + Oxaloacetate (R00351, EC 2.3.3.1). Catalysed by citrate synthase: RHPLAN_30570, RHPLAN_39190, RHPLAN_66500.
(2) Citrate <=> cis-Aconitate. Citrate <=> cis-Aconitate + H2O (R01325, EC 4.2.1.3). Catalysed by aconitate hydratase A / 2-methylisocitrate dehydratase: RHPLAN_04840.
(3) cis-Aconitate <=> Isocitrate. Isocitrate <=> cis-Aconitate + H2O (R01900, EC 4.2.1.3). Catalysed by aconitate hydratase A / 2-methylisocitrate dehydratase: RHPLAN_04840.
(4) Isocitrate => Glyoxylate. Reaction R00479. No gene is listed for this step.
(5) Acetyl-CoA + Glyoxylate => (S)-Malate. Reaction R00473 (RHPLAN_35810), as in step 10 of module M00373. Then: L-Malyl-CoA + H2O <=> (S)-Malate + CoA (R10612). No gene is listed for this reaction.
(6) (S)-Malate <=> Oxaloacetate. (S)-Malate + NAD+ <=> Oxaloacetate + NADH + H+ (R00342, EC 1.1.1.37). Catalysed by malate dehydrogenase: RHPLAN_04990.

Further reactions:
  2-Phosphoglycolate => Glycolate. 2-Phosphoglycolate + H2O <=> Glycolate + Orthophosphate (R01334, EC 3.1.3.18). Catalysed by phosphoglycolate phosphatase: RHPLAN_31650, RHPLAN_50190, RHPLAN_70630.
  Glycolate + Oxygen <=> Glyoxylate + Hydrogen peroxide (R00475, EC 1.1.3.15). Catalysed by glycolate dehydrogenase FAD-linked subunit: RHPLAN_18970, RHPLAN_56170; glycolate dehydrogenase FAD-binding subunit: RHPLAN_14140; glycolate dehydrogenase iron-sulfur subunit: RHPLAN_14150.
  Hydrogen peroxide => Oxygen. 2 Hydrogen peroxide <=> Oxygen + 2 H2O (R00009, EC 1.11.1.6). Catalysed by catalase: RHPLAN_20020.
  Glyoxylate + L-Glutamate => 2-Oxoglutarate + Glycine. Glycine + 2-Oxoglutarate <=> Glyoxylate + L-Glutamate (R00372, EC 2.6.1.44, 2.6.1.-). Catalysed by alanine-glyoxylate transaminase / serine-glyoxylate transaminase / serine-pyruvate transaminase: RHPLAN_60750; 2-aminoadipate transaminase: RHPLAN_24320.
  Glyoxylate => Glycine. L-Alanine + Glyoxylate <=> Pyruvate + Glycine (R00369, EC 2.6.1.44, 2.6.1.-). Catalysed by alanine-glyoxylate transaminase / serine-glyoxylate transaminase / serine-pyruvate transaminase: RHPLAN_60750; 2-aminoadipate transaminase: RHPLAN_24320.
  Glycine => L-Serine. 5,10-Methylenetetrahydrofolate + Glycine + H2O <=> Tetrahydrofolate + L-Serine (R00945, EC 2.1.2.1). Catalysed by glycine hydroxymethyltransferase: RHPLAN_37490.
  L-Serine + Glyoxylate <=> Hydroxypyruvate + Glycine (R00588, EC 2.6.1.45). Catalysed by alanine-glyoxylate transaminase / serine-glyoxylate transaminase / serine-pyruvate transaminase: RHPLAN_60750.
  Hydroxypyruvate => D-Glycerate. D-Glycerate + NAD+ <=> Hydroxypyruvate + NADH + H+ (R01388, EC 1.1.1.26, 1.1.1.81). Catalysed by glyoxylate reductase: RHPLAN_03820, RHPLAN_60270, RHPLAN_62110; glyoxylate/hydroxypyruvate reductase: RHPLAN_67180.
  Hydroxypyruvate => D-Glycerate. D-Glycerate + NADP+ <=> Hydroxypyruvate + NADPH + H+ (R01392, EC 1.1.1.79, 1.1.1.81). Catalysed by glyoxylate/hydroxypyruvate reductase: RHPLAN_67180.
  Glycine => Ammonia. Glycine + Tetrahydrofolate + NAD+ <=> 5,10-Methylenetetrahydrofolate + Ammonia + CO2 + NADH + H+ (R01221, EC 1.4.1.27). Catalysed by dihydrolipoyl dehydrogenase: RHPLAN_05040, RHPLAN_39550.
  Formate <=> CO2. Formate + NAD+ <=> H+ + CO2 + NADH (R00519, EC 1.17.1.9). Catalysed by formate dehydrogenase major subunit: RHPLAN_13290; formate dehydrogenase beta subunit: RHPLAN_13280.
  Oxalyl-CoA => Formyl-CoA. Oxalyl-CoA <=> Formyl-CoA + CO2 (R01908, EC 4.1.1.8). Catalysed by oxalyl-CoA decarboxylase: RHPLAN_13120.
  Formyl-CoA => Oxalyl-CoA + Formate. Formyl-CoA + Oxalate <=> Formate + Oxalyl-CoA (R07290, EC 2.8.3.16). Catalysed by formyl-CoA transferase: RHPLAN_13130.
  Glycolate <=> Glyoxylate. Glycolate + NADP+ <=> Glyoxylate + NADPH + H+ (R00465, EC 1.1.1.79). Catalysed by glyoxylate/hydroxypyruvate reductase: RHPLAN_67180.
  Glycolate => Glyoxylate. Glycolate + Acceptor <=> Glyoxylate + Reduced acceptor (R00476, EC 1.1.99.14). Catalysed by glycolate dehydrogenase FAD-linked subunit: RHPLAN_18970, RHPLAN_56170; glycolate dehydrogenase FAD-binding subunit: RHPLAN_14140; glycolate dehydrogenase iron-sulfur subunit: RHPLAN_14150.
  Glycolate <=> Glyoxylate. Glycolate + NAD+ <=> Glyoxylate + NADH + H+ (R00717, EC 1.1.1.26). Catalysed by glyoxylate reductase: RHPLAN_03820, RHPLAN_60270, RHPLAN_62110.
  L-Glutamate => L-Glutamine. ATP + L-Glutamate + Ammonia <=> ADP + Orthophosphate + L-Glutamine (R00253, EC 6.3.1.2). Catalysed by glutamine synthetase: RHPLAN_00630, RHPLAN_15980, RHPLAN_26430, RHPLAN_38390.
  D-Glycerate => 2-Phospho-D-glycerate. D-Glycerate + ATP <=> 2-Phospho-D-glycerate + ADP (R08572, EC 2.7.1.165). Catalysed by glycerate 2-kinase: RHPLAN_17610.
  Acetate => Acetyl-CoA. ATP + Acetate + CoA <=> AMP + Diphosphate + Acetyl-CoA (R00235, EC 6.2.1.1). Catalysed by acetyl-CoA synthetase: RHPLAN_01800, RHPLAN_61290.
  4-Hydroxy-2-oxoglutarate <=> Pyruvate + Glyoxylate (R00470, EC 4.1.3.42). Catalysed by 2-dehydro-3-deoxyphosphogluconate aldolase / (4S)-4-hydroxy-2-oxoglutarate aldolase: RHPLAN_13450.
  meso-Tartaric acid <=> 2-Hydroxy-3-oxosuccinate. meso-Tartaric acid + NAD+ <=> 2-Hydroxy-3-oxosuccinate + NADH + H+ (R02545, EC 1.1.1.93). Catalysed by tartrate dehydrogenase/decarboxylase / D-malate dehydrogenase: RHPLAN_12370, RHPLAN_54670.
  (R,R)-Tartaric acid <=> 2-Hydroxy-3-oxosuccinate. (R,R)-Tartaric acid + NAD+ <=> 2-Hydroxy-3-oxosuccinate + NADH + H+ (R06180, EC 1.1.1.93). Catalysed by tartrate dehydrogenase/decarboxylase / D-malate dehydrogenase: RHPLAN_12370, RHPLAN_54670.

Compounds on the reference map, across all species:
Oxygen; CO2; Ammonia; Pyruvate; Acetyl-CoA; L-Glutamate; 2-Oxoglutarate; Hydrogen peroxide; Acetate; Oxaloacetate; Glycine; Succinate; Glyoxylate; L-Aspartate; Formate; L-Glutamine; L-Serine; Succinyl-CoA; Propanoyl-CoA; Glycerone phosphate; Butanoyl-CoA; (S)-Malate; Citrate; Glycolate; Hydroxypyruvate; 3-Phospho-D-glycerate; Oxalate; D-Glycerate; Glycolaldehyde; Isocitrate; Oxalyl-CoA; Acetoacetyl-CoA; cis-Aconitate; meso-Tartaric acid; 2-Phospho-D-glycerate; (S)-Methylmalonyl-CoA; Formyl-CoA; Crotonoyl-CoA; Pentanoyl-CoA; (R,R)-Tartaric acid; Dihydroxyfumarate; 2-Phosphoglycolate; 4-Hydroxy-2-oxoglutarate; 2-Hydroxy-3-oxopropanoate; D-Ribulose 1,5-bisphosphate; (R)-Methylmalonyl-CoA; Ethylene glycol; Mesaconate; 3-Ethylmalate; 3-Oxalomalate; 3-Propylmalate; Formyl phosphate; 2-Hydroxy-3-oxoadipate; 2-Hydroxy-3-oxosuccinate; trans-2,3-Epoxysuccinate; (R)-3-Hydroxybutanoyl-CoA; L-threo-3-Methylaspartate; L-Malyl-CoA; Iminoaspartate; L-erythro-3-Methylmalyl-CoA; 2-Methylfumaryl-CoA; N-Formylderivatives; (2S)-Ethylmalonyl-CoA; (2S)-Methylsuccinyl-CoA; D-erythro-3-Hydroxyaspartate; (2R)-Ethylmalonyl-CoA; D-Ribulose 1-phosphate

Modules complete in this genome:
  Propanoyl-CoA metabolism, propanoyl-CoA => succinyl-CoA (M00741)

Related pathways:
  Glycolysis / Gluconeogenesis; Citrate cycle (TCA cycle); Pentose phosphate pathway; Ascorbate and aldarate metabolism; Fatty acid degradation; Purine metabolism; Alanine, aspartate and glutamate metabolism; Glycine, serine and threonine metabolism; Cysteine and methionine metabolism; Pyruvate metabolism; Carbon fixation by Calvin cycle; Vitamin B6 metabolism; Nitrogen metabolism
